Pathway: ABC transporters - Gemmobacter fulvus
KEGG pathway gfu02010
Organism: Gemmobacter fulvus (Prokaryotes > Bacteria > Alphaproteobacteria > Gemmobacter)
The steps and any description are KEGG's general ones. This genome's genes are matched to them by orthology.
Class: Environmental Information Processing > Membrane transport

[Interactions and regulation (reference wiring, genes placed by orthology)]
  Sulfate/Thiosulfate is linked to the complex of cysA + cysW + cysT (relation type not given).
  Orthophosphate is linked to the complex of KM031_05650 [pstB] + pstA + pstC + KM031_05635 [pstS]/KM031_08625 [pstS] (relation type not given).
  Nitrate/Nitrite/Cyanate is linked to the complex of KM031_02840 [nrtC] + KM031_02835 [nrtB] + KM031_02830 [nrtA] (relation type not given).
  Orthophosphoric monoester is linked to the complex of phnC + phnE + phnD (relation type not given).
  Capsular polysaccharide is linked to the complex of KM031_21950 [kpsM] + KM031_01275 [kpsT]/KM031_21960 [kpsT] + KM031_01280 [kpsE]/KM031_21955 [kpsE] (relation type not given).
  Octopine/Nopaline is linked to the complex of KM031_09500 [occP] + KM031_09490 [occQ] + KM031_09495 [occM] + KM031_09485 [occT] (relation type not given).
  Spermidine/Putrescine is linked to the complex of KM031_00695 [potA]/KM031_01855 [potA]/KM031_03915 [potA] + KM031_00685 [potB]/KM031_01860 [potB]/KM031_03920 [potB] + KM031_00690 [potC]/KM031_01865 [potC]/KM031_03925 [potC] + KM031_01870 [potD]/KM031_03550 [potD]/KM031_03930 [potD] (relation type not given).
  Thiamine is linked to the complex of KM031_10810 [thiQ] + KM031_10805 [thiP] + thiB (relation type not given).
  Fe3+ is linked to the complex of KM031_02905 [afuC]/KM031_09450 [afuC] + KM031_09455 [afuB]/KM031_15870 [afuB] + KM031_00110 [afuA]/KM031_09460 [afuA]/KM031_16450 [afuA] (relation type not given).
  Molybdate is linked to the complex of modC + modB + modA (relation type not given).
  L-Amino acid is linked to the complex of KM031_12250 [aapP] + KM031_12255 [aapM] + KM031_12260 [aapQ] + KM031_12265 [aapJ] (relation type not given).
  Lipoprotein is linked to the complex of KM031_15075 [lolD] + KM031_15070 [lolC_E_F] (relation type not given).
  S-Methyl-L-cysteine is linked to the complex of KM031_06105 [yxeO] + KM031_06110 [yxeN] + KM031_06115 [yxeM] (relation type not given).
  Lipopolysaccharide is linked to the complex of lptB + lptG + lptF (relation type not given).
  Heme is linked to the complex of ccmA + ccmB + KM031_02310 [ccmC] (relation type not given).
  Maltose/Maltodextrin is linked to ugpC group (ugpC, KM031_00595 [malK], KM031_09145 [malK], KM031_19060 [malK], KM031_18520 [msmX], KM031_18525 [msmX]) (relation type not given).
  Betaine/Choline/L-Proline is linked to the complex of choV/KM031_06150 [proV]/KM031_16385 [proV] + choW/KM031_06155 [proW]/KM031_16390 [proW] + KM031_06145 [proX]/KM031_14935 [proX]/KM031_16380 [proX] (relation type not given).
  Galactose oligosaccharide/Cyclomaltodextrin/Maltodextrin is linked to ugpC group (relation type not given).
  Hydroxyproline is linked to the complex of KM031_16555 [lhpP] + KM031_16560 [lhpM] + KM031_16570 [lhpO] + KM031_16565 [lhpN] (relation type not given).
  L-Valine/L-Leucine/L-Isoleucine is linked to the complex of KM031_00035 [livF] group (KM031_00035 [livF], KM031_07465 [livF], KM031_07510 [livF], KM031_10915 [livF], KM031_11445 [livF], KM031_12590 [livF], KM031_15745 [livF], KM031_16715 [livF], KM031_16870 [livF], KM031_17475 [livF]) + KM031_00040 [livG] group (KM031_00040 [livG], KM031_07445 [livG], KM031_07515 [livG], KM031_10920 [livG], KM031_11425 [livG], KM031_12585 [livG], KM031_15755 [livG], KM031_16710 [livG], KM031_16875 [livG], KM031_17470 [livG]) + KM031_00025 [livM] group (KM031_00025 [livM], KM031_07455 [livM], KM031_07500 [livM], KM031_10925 [livM], KM031_11435 [livM], KM031_12580 [livM], KM031_15735 [livM], KM031_16705 [livM], KM031_16880 [livM], KM031_17465 [livM]) + KM031_00030 [livH] group (KM031_00030 [livH], KM031_07450 [livH], KM031_07505 [livH], KM031_10930 [livH], KM031_11430 [livH], KM031_12575 [livH], KM031_15740 [livH], KM031_16700 [livH], KM031_16885 [livH], KM031_17460 [livH]) + KM031_00045 [livK] group (KM031_00045 [livK], KM031_07460 [livK], KM031_07495 [livK], KM031_10935 [livK], KM031_11440 [livK], KM031_12570 [livK], KM031_15750 [livK], KM031_16695 [livK], KM031_16890 [livK], KM031_17455 [livK], KM031_19200 [livK]) (relation type not given).
  Melibiose/Raffinose/Isomaltotriose is linked to the complex of ugpC/KM031_18520 [msmX]/KM031_18525 [msmX] + KM031_09155 [msmG] + KM031_09160 [msmF] + KM031_09165 [msmE] (relation type not given).
  Mannitol/D-Sorbitol is linked to the complex of ugpC group + KM031_00600 [smoG] + KM031_00605 [smoF] + KM031_00610 [smoE] (relation type not given).
  D-Methionine is linked to the complex of KM031_09605 [metN] + KM031_09610 [metI] + KM031_09600 [metQ] (relation type not given).
  Urea is linked to the complex of urtE + urtD + urtC + urtB + urtA (relation type not given).
  Sucrose/Maltose/alpha,alpha-Trehalose is linked to the complex of KM031_00325 [aglE] + ugpC/KM031_18520 [msmX]/KM031_18525 [msmX] + KM031_00335 [aglG] + KM031_00330 [aglF] (relation type not given).
  Digalacturonate is linked to the complex of KM031_18270 [aguG] + KM031_18265 [aguF] + KM031_18260 [aguE] (relation type not given).
  Oligopeptide is linked to the complex of KM031_18740 [oppF] + KM031_18735 [oppD] (relation type not given).
  Dipeptide/Heme/5-Aminolevulinate is linked to the complex of KM031_16595 [dppF] + KM031_16600 [dppD] + KM031_16605 [dppC] + KM031_16610 [dppB] + KM031_16615 [dppA] (relation type not given).
  alpha,alpha-Trehalose/Maltose is linked to the complex of KM031_00595 [malK] group (ugpC, KM031_00595 [malK], KM031_09145 [malK], KM031_19060 [malK]) + KM031_19055 [thuG] + KM031_19050 [thuF] + KM031_19045 [thuE] (relation type not given).
  Cellobiose is linked to ugpC/KM031_18520 [msmX]/KM031_18525 [msmX] (relation type not given).
  alpha-1,5-L-Arabinobiose/alpha-1,5-L-Arabinotriose/alpha-1,5-L-Arabinotetraose is linked to ugpC/KM031_18520 [msmX]/KM031_18525 [msmX] (relation type not given).
  Chitobiose is linked to ugpC/KM031_18520 [msmX]/KM031_18525 [msmX] (relation type not given).
  Phospholipid is linked to the complex of KM031_00570 [mlaF] + KM031_00575 [mlaE] + KM031_06825 [mlaC] + mlaD (relation type not given).
  Coelichelin/Fe-enterobactin is linked to the complex of KM031_09715 [fepD] + KM031_09705 [fepC] + KM031_09710 [fepG] (relation type not given).
  D-Glucose/D-Mannose is linked to ugpC/KM031_18520 [msmX]/KM031_18525 [msmX] (relation type not given).
  Adenosine/Inosine/Uridine is linked to the complex of KM031_03760 [bmpA]/KM031_13140 [bmpA] + KM031_03775 [nupC]/KM031_13135 [nupC] + KM031_03765 [nupA]/KM031_13125 [nupA] + KM031_03770 [nupB]/KM031_13130 [nupB] (relation type not given).
  Zinc cation is linked to the complex of KM031_13180 [znuC] + KM031_13175 [znuB] + KM031_13190 [znuA] (relation type not given).
  Zinc cation/Manganese/Fe2+ is linked to the complex of KM031_04875 [troB] + KM031_04885 [troD] + KM031_04880 [troC] + KM031_04870 [troA] (relation type not given).
  D-Xylose is linked to the complex of KM031_10040 [xylG]/KM031_10250 [xylG] + KM031_10035 [xylH]/KM031_10255 [xylH] + KM031_10030 [xylF]/KM031_10245 [xylF] (relation type not given).
  AI-2/D-Ribose/D-Xylose is linked to the complex of KM031_07270 [rbsA] group (KM031_07270 [rbsA], KM031_08310 [rbsA], KM031_13060 [rbsA], KM031_17055 [rbsA]) + KM031_07265 [rbsC] group (KM031_07265 [rbsC], KM031_08305 [rbsC], KM031_08315 [rbsC], KM031_13055 [rbsC], KM031_17060 [rbsC]) + KM031_07260 [rbsB]/KM031_08320 [rbsB]/KM031_13080 [rbsB] (relation type not given).
  Biotin is linked to the complex of KM031_14825 [bioN] + KM031_14830 [bioM] + KM031_14820 [bioY] (relation type not given).
  D-Fructose is linked to the complex of KM031_14525 [frcA] + KM031_14520 [frcC] + KM031_14515 [frcB] (relation type not given).
  D-Rhamnose is linked to the complex of KM031_09840 [rhaT] + KM031_09850 [rhaQ] + KM031_09845 [rhaP] + rhaS (relation type not given).
  Biotin is linked to KM031_14820 [bioY] (relation type not given).
  sn-Glycerol 3-phosphate is linked to the complex of KM031_10435 [ugpC] + ugpE + ugpA + ugpB (relation type not given).
  myo-Inositol is linked to the complex of KM031_12950 [inositol transport system ATP-binding protein] + KM031_12945 [inositol transport system permease protein] + KM031_12940 [inositol transport system substrate-binding protein] (relation type not given).
  Glycerol is linked to the complex of KM031_13000 [glpS] + KM031_13015 [glpQ] + KM031_13010 [glpP] + KM031_13025 [glpV] + KM031_13005 [glpT] (relation type not given).

[Genes]
  KM031_09690: sulfate ABC transporter substrate-binding protein [K23163]
  cysT (KM031_09685): sulfate ABC transporter permease subunit CysT [K02046]
  cysW (KM031_09680): sulfate ABC transporter permease subunit CysW [K02047]
  cysA (KM031_09675): sulfate ABC transporter ATP-binding protein [K02045; EC 7.3.2.3]
  KM031_02830: ABC transporter substrate-binding protein [K15576]
  KM031_02835: ABC transporter permease [K15577]
  KM031_02840: ABC transporter ATP-binding protein [K15578; EC 7.3.2.4]
  modA (KM031_14750): molybdate ABC transporter substrate-binding protein [K02020]
  modB (KM031_14745): molybdate ABC transporter permease subunit [K02018]
  modC (KM031_14740): molybdenum ABC transporter ATP-binding protein [K02017; EC 7.3.2.5]
  KM031_00110: Fe(3+) ABC transporter substrate-binding protein [K02012]
  KM031_09460: ABC transporter substrate-binding protein [K02012]
  KM031_16450: ABC transporter substrate-binding protein [K02012]
  KM031_09455: iron ABC transporter permease [K02011]
  KM031_15870: iron ABC transporter permease [K02011]
  KM031_02905: ABC transporter ATP-binding protein [K02010; EC 7.2.2.7]
  KM031_09450: ABC transporter ATP-binding protein [K02010; EC 7.2.2.7]
  thiB (KM031_10800): thiamine ABC transporter substrate binding subunit [K02064]
  KM031_10805: ABC transporter permease subunit [K02063]
  KM031_10810: ATP-binding cassette domain-containing protein [K02062; EC 7.6.2.15]
  KM031_01870: extracellular solute-binding protein [K11069]
  KM031_03550: extracellular solute-binding protein [K11069]
  KM031_03930: extracellular solute-binding protein [K11069]
  KM031_00690: ABC transporter permease [K11070]
  KM031_01865: ABC transporter permease [K11070]
  KM031_03925: ABC transporter permease [K11070]
  KM031_00685: ABC transporter permease [K11071]
  KM031_01860: ABC transporter permease [K11071]
  KM031_03920: ABC transporter permease [K11071]
  KM031_00695: ABC transporter ATP-binding protein [K11072; EC 7.6.2.11]
  KM031_01855: ABC transporter ATP-binding protein [K11072; EC 7.6.2.11]
  KM031_03915: ABC transporter ATP-binding protein [K11072; EC 7.6.2.11]
  KM031_06145: ABC transporter substrate-binding protein [K02002]
  KM031_14935: choline ABC transporter substrate-binding protein [K02002]
  KM031_16380: ABC transporter substrate-binding protein [K02002]
  KM031_06155: ABC transporter permease subunit [K02001]
  choW (KM031_14930): choline ABC transporter permease subunit [K02001]
  KM031_16390: ABC transporter permease subunit [K02001]
  KM031_06150: ATP-binding cassette domain-containing protein [K02000; EC 7.6.2.9]
  choV (KM031_14925): choline ABC transporter ATP-binding protein [K02000; EC 7.6.2.9]
  KM031_16385: ATP-binding cassette domain-containing protein [K02000; EC 7.6.2.9]
  KM031_00595: ABC transporter ATP-binding protein [K10111; EC 7.5.2.-]
  KM031_09145: ATP-binding cassette domain-containing protein [K10111; EC 7.5.2.-]
  ugpC (KM031_18275): sn-glycerol-3-phosphate ABC transporter ATP-binding protein UgpC [K10111; EC 7.5.2.-]
  KM031_19060: ABC transporter ATP-binding protein [K10111; EC 7.5.2.-]
  ugpC (KM031_17425): sn-glycerol-3-phosphate ABC transporter ATP-binding protein UgpC [K10112; EC 7.5.2.-]
  KM031_18520: ABC transporter ATP-binding protein [K10112; EC 7.5.2.-]
  KM031_18525: ABC transporter ATP-binding protein [K10112; EC 7.5.2.-]
  KM031_09165: ABC transporter substrate-binding protein [K10117]
  KM031_09160: sugar ABC transporter permease [K10118]
  KM031_09155: carbohydrate ABC transporter permease [K10119]
  KM031_00610: sugar ABC transporter substrate-binding protein [K10227]
  KM031_00605: sugar ABC transporter permease [K10228]
  KM031_00600: carbohydrate ABC transporter permease [K10229]
  KM031_00325: ABC transporter substrate-binding protein [K10232]
  KM031_00330: sugar ABC transporter permease [K10233]
  KM031_00335: carbohydrate ABC transporter permease [K10234]
  ugpC (KM031_00345): sn-glycerol-3-phosphate ABC transporter ATP-binding protein UgpC [K10235]
  KM031_18260: ABC transporter substrate-binding protein [K17241]
  KM031_18265: sugar ABC transporter permease [K17242]
  KM031_18270: carbohydrate ABC transporter permease [K17243]
  KM031_19045: ABC transporter substrate-binding protein [K10236]
  KM031_19050: sugar ABC transporter permease [K10237]
  KM031_19055: carbohydrate ABC transporter permease [K10238]
  KM031_06825: ABC transporter substrate-binding protein [K07323]
  mlaD (KM031_15510): outer membrane lipid asymmetry maintenance protein MlaD [K02067]
  KM031_00575: ABC transporter permease [K02066]
  KM031_00570: ATP-binding cassette domain-containing protein [K02065]
  KM031_03760: BMP family ABC transporter substrate-binding protein [K07335]
  KM031_13140: BMP family ABC transporter substrate-binding protein [K07335]
  KM031_03770: ABC transporter permease [K23535]
  KM031_13130: ABC transporter permease [K23535]
  KM031_03775: ABC transporter permease [K23536]
  KM031_13135: ABC transporter permease [K23536]
  KM031_03765: ABC transporter ATP-binding protein [K23537]
  KM031_13125: ABC transporter ATP-binding protein [K23537]
  KM031_07260: ABC transporter substrate-binding protein [K10439]
  KM031_08320: sugar ABC transporter substrate-binding protein [K10439]
  KM031_13080: substrate-binding domain-containing protein [K10439]
  KM031_07265: ABC transporter permease [K10440]
  KM031_08305: ABC transporter permease [K10440]
  KM031_08315: ABC transporter permease [K10440]
  KM031_13055: ABC transporter permease [K10440]
  KM031_17060: ABC transporter permease [K10440]
  KM031_07270: sugar ABC transporter ATP-binding protein [K10441; EC 7.5.2.7]
  KM031_08310: sugar ABC transporter ATP-binding protein [K10441; EC 7.5.2.7]
  KM031_13060: sugar ABC transporter ATP-binding protein [K10441; EC 7.5.2.7]
  KM031_17055: sugar ABC transporter ATP-binding protein [K10441; EC 7.5.2.7]
  KM031_10030: substrate-binding domain-containing protein [K10543]
  KM031_10245: substrate-binding domain-containing protein [K10543]
  KM031_10035: sugar ABC transporter permease [K10544]
  KM031_10255: sugar ABC transporter permease [K10544]
  KM031_10040: ATP-binding cassette domain-containing protein [K10545; EC 7.5.2.10]
  KM031_10250: sugar ABC transporter ATP-binding protein [K10545; EC 7.5.2.10]
  KM031_14515: sugar ABC transporter substrate-binding protein [K10552]
  KM031_14520: ABC transporter permease [K10553]
  KM031_14525: ATP-binding cassette domain-containing protein [K10554]
  rhaS (KM031_09835): rhamnose ABC transporter substrate-binding protein [K10559]
  KM031_09845: ABC transporter permease [K10560]
  KM031_09850: ABC transporter permease [K10561]
  KM031_09840: sugar ABC transporter ATP-binding protein [K10562; EC 7.5.2.-]
  KM031_12940: substrate-binding domain-containing protein [K17213]
  KM031_12945: ABC transporter permease [K17214]
  KM031_12950: ATP-binding cassette domain-containing protein [K17215]
  KM031_13025: ABC transporter substrate-binding protein [K17321]
  KM031_13010: sugar ABC transporter permease [K17322]
  KM031_13015: carbohydrate ABC transporter permease [K17323]
  KM031_13000: ABC transporter ATP-binding protein [K17324]
  KM031_13005: ABC transporter ATP-binding protein [K17325]
  ugpB (KM031_10450): sn-glycerol-3-phosphate ABC transporter substrate-binding protein UgpB [K05813]
  ugpA (KM031_10445): sn-glycerol-3-phosphate ABC transporter permease UgpA [K05814]
  ugpE (KM031_10440): sn-glycerol-3-phosphate ABC transporter permease UgpE [K05815]
  KM031_10435: sn-glycerol-3-phosphate import ATP-binding protein UgpC [K05816; EC 7.6.2.10]
  KM031_05635: substrate-binding domain-containing protein [K02040]
  KM031_08625: OmpA family protein [K02040]
  pstC (KM031_05640): phosphate ABC transporter permease subunit PstC [K02037]
  pstA (KM031_05645): phosphate ABC transporter permease PstA [K02038]
  KM031_05650: phosphate ABC transporter ATP-binding protein [K02036; EC 7.3.2.1]
  phnD (KM031_13415): phosphonate ABC transporter substrate-binding protein [K02044]
  phnE (KM031_13420): phosphonate ABC transporter, permease protein PhnE [K02042]
  phnE (KM031_13425): phosphonate ABC transporter, permease protein PhnE [K02042]
  phnC (KM031_13410): phosphonate ABC transporter ATP-binding protein [K02041; EC 7.3.2.2]
  KM031_09485: transporter substrate-binding domain-containing protein [K10018]
  KM031_09495: ABC transporter permease subunit [K10019]
  KM031_09490: ABC transporter permease subunit [K10020]
  KM031_09500: ATP-binding cassette domain-containing protein [K10021; EC 7.4.2.1]
  KM031_12265: amino acid ABC transporter substrate-binding protein [K09969]
  KM031_12260: ABC transporter permease subunit [K09970]
  KM031_12255: amino acid ABC transporter permease [K09971]
  KM031_12250: amino acid ABC transporter ATP-binding protein [K09972; EC 7.4.2.1]
  KM031_06115: amino acid ABC transporter substrate-binding protein [K16961]
  KM031_06110: amino acid ABC transporter permease [K16962]
  KM031_06105: amino acid ABC transporter ATP-binding protein [K16963]
  KM031_16555: transporter substrate-binding domain-containing protein [K23061]
  KM031_16560: amino acid ABC transporter permease [K23062]
  KM031_16565: amino acid ABC transporter permease [K23063]
  KM031_16570: amino acid ABC transporter ATP-binding protein [K23064; EC 7.4.2.1]
  KM031_00045: ABC transporter substrate-binding protein [K01999]
  KM031_07460: ABC transporter substrate-binding protein [K01999]
  KM031_07495: ABC transporter substrate-binding protein [K01999]
  KM031_10935: ABC transporter substrate-binding protein [K01999]
  KM031_11440: ABC transporter substrate-binding protein [K01999]
  KM031_12570: ABC transporter substrate-binding protein [K01999]
  KM031_15750: ABC transporter substrate-binding protein [K01999]
  KM031_16695: ABC transporter substrate-binding protein [K01999]
  KM031_16890: ABC transporter substrate-binding protein [K01999]
  KM031_17455: ABC transporter substrate-binding protein [K01999]
  KM031_19200: ABC transporter substrate-binding protein [K01999]
  KM031_00030: branched-chain amino acid ABC transporter permease [K01997]
  KM031_07450: branched-chain amino acid ABC transporter permease [K01997]
  KM031_07505: branched-chain amino acid ABC transporter permease [K01997]
  KM031_10930: branched-chain amino acid ABC transporter permease [K01997]
  KM031_11430: branched-chain amino acid ABC transporter permease [K01997]
  KM031_12575: branched-chain amino acid ABC transporter permease [K01997]
  KM031_15740: branched-chain amino acid ABC transporter permease [K01997]
  KM031_16700: branched-chain amino acid ABC transporter permease [K01997]
  KM031_16885: branched-chain amino acid ABC transporter permease [K01997]
  KM031_17460: branched-chain amino acid ABC transporter permease [K01997]
  KM031_00025: branched-chain amino acid ABC transporter permease [K01998]
  KM031_07455: branched-chain amino acid ABC transporter permease [K01998]
  KM031_07500: branched-chain amino acid ABC transporter permease [K01998]
  KM031_10925: branched-chain amino acid ABC transporter permease [K01998]
  KM031_11435: branched-chain amino acid ABC transporter permease [K01998]
  KM031_12580: branched-chain amino acid ABC transporter permease [K01998]
  KM031_15735: branched-chain amino acid ABC transporter permease [K01998]
  KM031_16705: branched-chain amino acid ABC transporter permease [K01998]
  KM031_16880: branched-chain amino acid ABC transporter permease [K01998]
  KM031_17465: branched-chain amino acid ABC transporter permease [K01998]
  KM031_00040: ABC transporter ATP-binding protein [K01995]
  KM031_07445: ABC transporter ATP-binding protein [K01995]
  KM031_07515: ATP-binding cassette domain-containing protein [K01995]
  KM031_10920: ABC transporter ATP-binding protein [K01995]
  KM031_11425: ABC transporter ATP-binding protein [K01995]
  KM031_12585: ABC transporter ATP-binding protein [K01995]
  KM031_15755: ABC transporter ATP-binding protein [K01995]
  KM031_16710: ABC transporter ATP-binding protein [K01995]
  KM031_16875: ATP-binding cassette domain-containing protein [K01995]
  KM031_17470: ABC transporter ATP-binding protein [K01995]
  KM031_00035: ABC transporter ATP-binding protein [K01996]
  KM031_07465: ABC transporter ATP-binding protein [K01996]
  KM031_07510: ABC transporter ATP-binding protein [K01996]
  KM031_10915: ABC transporter ATP-binding protein [K01996]
  KM031_11445: ABC transporter ATP-binding protein [K01996]
  KM031_12590: ABC transporter ATP-binding protein [K01996]
  KM031_15745: ABC transporter ATP-binding protein [K01996]
  KM031_16715: ABC transporter ATP-binding protein [K01996]
  KM031_16870: ABC transporter ATP-binding protein [K01996]
  KM031_17475: ABC transporter ATP-binding protein [K01996]
  KM031_09600: MetQ/NlpA family ABC transporter substrate-binding protein [K02073]
  KM031_09610: ABC transporter permease [K02072]
  KM031_09605: ATP-binding cassette domain-containing protein [K02071]
  urtA (KM031_12620): urea ABC transporter substrate-binding protein [K11959]
  urtB (KM031_12625): urea ABC transporter permease subunit UrtB [K11960]
  urtC (KM031_12630): urea ABC transporter permease subunit UrtC [K11961]
  urtD (KM031_12635): urea ABC transporter ATP-binding protein UrtD [K11962]
  urtE (KM031_12640): urea ABC transporter ATP-binding subunit UrtE [K11963]
  KM031_18735: ABC transporter ATP-binding protein [K15583]
  KM031_18740: ABC transporter ATP-binding protein [K10823]
  KM031_16615: ABC transporter substrate-binding protein [K12368]
  KM031_16610: ABC transporter permease subunit [K12369]
  KM031_16605: ABC transporter permease subunit [K12370]
  KM031_16600: ABC transporter ATP-binding protein [K12371]
  KM031_16595: ATP-binding cassette domain-containing protein [K12372]
  KM031_12750: extracellular solute-binding protein [K13893]
  KM031_12755: microcin C ABC transporter permease YejB [K13894]
  KM031_12760: ABC transporter permease [K13895]
  KM031_12765: ABC transporter ATP-binding protein [K13896]
  KM031_09715: iron ABC transporter permease [K23186]
  KM031_09710: iron ABC transporter permease [K23187]
  KM031_09705: ABC transporter ATP-binding protein [K23188; EC 7.2.2.17, 7.2.2.-]
  KM031_13190: zinc ABC transporter substrate-binding protein [K09815]
  KM031_13175: metal ABC transporter permease [K09816]
  KM031_13180: metal ABC transporter ATP-binding protein [K09817; EC 7.2.2.20]
  KM031_04870: zinc ABC transporter substrate-binding protein [K11707]
  KM031_04880: metal ABC transporter permease [K11708]
  KM031_04885: metal ABC transporter permease [K11709]
  KM031_04875: metal ABC transporter ATP-binding protein [K11710; EC 7.2.2.5]
  KM031_14820: biotin transporter BioY [K03523]
  KM031_14825: energy-coupling factor transporter transmembrane protein EcfT [K16783]
  KM031_14830: energy-coupling factor ABC transporter ATP-binding protein [K16784; EC 7.6.2.-]
  KM031_01280: capsule biosynthesis protein [K10107]
  KM031_21955: sugar transporter [K10107]
  KM031_21950: ABC transporter permease [K09688]
  KM031_01275: ATP-binding cassette domain-containing protein [K09689; EC 7.6.2.12]
  KM031_21960: ABC transporter ATP-binding protein [K09689; EC 7.6.2.12]
  KM031_15070: lipoprotein-releasing ABC transporter permease subunit [K09808]
  KM031_15075: ABC transporter ATP-binding protein [K09810; EC 7.6.2.-]
  ccmD (KM031_02305): heme exporter protein CcmD [K02196]
  KM031_02310: heme ABC transporter permease [K02195]
  ccmB (KM031_02315): heme exporter protein CcmB [K02194]
  ccmA (KM031_02320): heme ABC exporter ATP-binding protein CcmA [K02193; EC 7.6.2.5]
  lptF (KM031_00180): LPS export ABC transporter permease LptF [K07091]
  lptG (KM031_00175): LPS export ABC transporter permease LptG [K11720]
  lptB (KM031_10635): LPS export ABC transporter ATP-binding protein [K06861; EC 7.5.2.5]
  KM031_11850: cell division protein FtsX [K09811]
  KM031_11855: ATP-binding cassette domain-containing protein [K09812]
  KM031_01785: ABC transporter ATP-binding protein/permease [K11085; EC 7.5.2.6]
  KM031_02660: ABC transporter ATP-binding protein/permease [K24821]
  KM031_09910: ABC transporter ATP-binding protein/permease [K18893]
  KM031_09130: ATP-binding cassette domain-containing protein [K12541]
  KM031_06835: type I secretion system permease/ATPase [K12536]
  KM031_21350: ATP-binding cassette domain-containing protein [K12536]
